CTP biosynthesis via de novo pathway in Caloenas nicobarica

Class: Pyrimidine metabolism. Proteins placed by automatic annotation (unreviewed entries).

Sub-pathway: CTP from UDP
Step 2 of 2: CTP synthase (glutamine hydrolyzing) (EC 6.3.4.2). Genes: Ctps2 (CALNIC_R13906, A0A7K6SPV9), Ctps1 (CALNIC_R02056, A0A7K6TAJ3)
  UTP + L-glutamine + ATP + H2O = CTP + L-glutamate + ADP + phosphate + 2 H(+) [RHEA:26426]
